A KEGG organism pathway
Organism: Spiribacter roseus (Prokaryotes > Bacteria > other Gammaproteobacteria > Spiribacter)
The steps and any description are KEGG's general ones. This genome's genes are matched to them by orthology.

## Reaction sequence 1
1. Pyruvate => (S)-2-Acetolactate. (S)-2-Acetolactate + CO2 <=> 2 Pyruvate (R00226, EC 2.2.1.6). Catalysed by acetolactate synthase I/II/III large subunit: BBH56_06345; acetolactate synthase I/III small subunit: BBH56_01705.
2. (S)-2-Acetolactate <=> 3-Hydroxy-3-methyl-2-oxobutanoic acid (R05071, EC 1.1.1.86). Catalysed by ketol-acid reductoisomerase: BBH56_01710.
3. 3-Hydroxy-3-methyl-2-oxobutanoic acid <=> (R)-2,3-Dihydroxy-3-methylbutanoate. (R)-2,3-Dihydroxy-3-methylbutanoate + NADP+ <=> 3-Hydroxy-3-methyl-2-oxobutanoic acid + NADPH + H+ (R04440, EC 1.1.1.86). Catalysed by ketol-acid reductoisomerase: BBH56_01710.
Alternative to steps 2-3: (S)-2-Acetolactate => (R)-2,3-Dihydroxy-3-methylbutanoate. (R)-2,3-Dihydroxy-3-methylbutanoate + NADP+ <=> (S)-2-Acetolactate + NADPH + H+ (R04439, EC 1.1.1.86). Catalysed by ketol-acid reductoisomerase: BBH56_01710.
4. (R)-2,3-Dihydroxy-3-methylbutanoate => 3-Methyl-2-oxobutanoic acid. (R)-2,3-Dihydroxy-3-methylbutanoate <=> 3-Methyl-2-oxobutanoic acid + H2O (R04441, EC 4.2.1.9). Catalysed by dihydroxy-acid dehydratase: BBH56_00700.
5. 3-Methyl-2-oxobutanoic acid => L-Valine. L-Valine + 2-Oxoglutarate <=> 3-Methyl-2-oxobutanoic acid + L-Glutamate (R01214, EC 2.6.1.42). Catalysed by branched-chain amino acid aminotransferase: BBH56_09220.
6. New starting compound: 2-Oxobutanoate => (S)-2-Aceto-2-hydroxybutanoate. Pyruvate + 2-Oxobutanoate <=> (S)-2-Aceto-2-hydroxybutanoate + CO2 (R08648, EC 2.2.1.6). Catalysed by acetolactate synthase I/II/III large subunit: BBH56_06345; acetolactate synthase I/III small subunit: BBH56_01705.
7. (S)-2-Aceto-2-hydroxybutanoate <=> (R)-3-Hydroxy-3-methyl-2-oxopentanoate (R05069, EC 1.1.1.86). Catalysed by ketol-acid reductoisomerase: BBH56_01710.
8. (R)-3-Hydroxy-3-methyl-2-oxopentanoate <=> (R)-2,3-Dihydroxy-3-methylpentanoate. (R)-2,3-Dihydroxy-3-methylpentanoate + NADP+ <=> (R)-3-Hydroxy-3-methyl-2-oxopentanoate + NADPH + H+ (R05068, EC 1.1.1.86). Catalysed by ketol-acid reductoisomerase: BBH56_01710.
9. (R)-2,3-Dihydroxy-3-methylpentanoate => (S)-3-Methyl-2-oxopentanoic acid. (R)-2,3-Dihydroxy-3-methylpentanoate <=> (S)-3-Methyl-2-oxopentanoic acid + H2O (R05070, EC 4.2.1.9). Catalysed by dihydroxy-acid dehydratase: BBH56_00700.
10. (S)-3-Methyl-2-oxopentanoic acid => L-Isoleucine. L-Isoleucine + 2-Oxoglutarate <=> (S)-3-Methyl-2-oxopentanoic acid + L-Glutamate (R02199, EC 2.6.1.42). Catalysed by branched-chain amino acid aminotransferase: BBH56_09220.

## Reaction sequence 2
1. 3-Methyl-2-oxobutanoic acid + Acetyl-CoA => alpha-Isopropylmalate. alpha-Isopropylmalate + CoA <=> Acetyl-CoA + 3-Methyl-2-oxobutanoic acid + H2O (R01213, EC 2.3.3.13). Catalysed by 2-isopropylmalate synthase: BBH56_01720.
2. alpha-Isopropylmalate <=> (2R,3S)-3-Isopropylmalate. alpha-Isopropylmalate <=> 2-Isopropylmaleate + H2O (R03968, EC 4.2.1.33). Catalysed by 3-isopropylmalate/(R)-2-methylmalate dehydratase large subunit: BBH56_06500; 3-isopropylmalate/(R)-2-methylmalate dehydratase small subunit: BBH56_06495. Then: (2R,3S)-3-Isopropylmalate <=> 2-Isopropylmaleate + H2O (R04001, EC 4.2.1.33). Catalysed by 3-isopropylmalate/(R)-2-methylmalate dehydratase large subunit: BBH56_06500; 3-isopropylmalate/(R)-2-methylmalate dehydratase small subunit: BBH56_06495.
3. (2R,3S)-3-Isopropylmalate => 4-Methyl-2-oxopentanoate. (2R,3S)-3-Isopropylmalate + NAD+ <=> (2S)-2-Isopropyl-3-oxosuccinate + NADH + H+ (R04426, EC 1.1.1.85). Catalysed by 3-isopropylmalate dehydrogenase: BBH56_06490. Then: 4-Methyl-2-oxopentanoate + CO2 <=> (2S)-2-Isopropyl-3-oxosuccinate (R01652). Non-enzymatic.

## Reaction sequence 3 (genes listed for only part of it)
1. Pyruvate => (R)-2-Methylmalate. Reaction R07399. No gene is listed for this step.
2. (R)-2-Methylmalate => 2-Methylmaleate. (R)-2-Methylmalate <=> 2-Methylmaleate + H2O (R03896, EC 4.2.1.35). Catalysed by 3-isopropylmalate/(R)-2-methylmalate dehydratase large subunit: BBH56_06500; 3-isopropylmalate/(R)-2-methylmalate dehydratase small subunit: BBH56_06495.
3. 2-Methylmaleate => D-erythro-3-Methylmalate. 2-Methylmaleate + H2O <=> D-erythro-3-Methylmalate (R03898, EC 4.2.1.35). Catalysed by 3-isopropylmalate/(R)-2-methylmalate dehydratase large subunit: BBH56_06500; 3-isopropylmalate/(R)-2-methylmalate dehydratase small subunit: BBH56_06495.
4. D-erythro-3-Methylmalate => 2-Oxobutanoate. 2-Oxobutanoate + CO2 + NADH + H+ <=> D-erythro-3-Methylmalate + NAD+ (R00994, EC 1.1.1.85). Catalysed by 3-isopropylmalate dehydrogenase: BBH56_06490.

## Further reactions
L-Threonine => 2-Oxobutanoate. L-Threonine <=> 2-Oxobutanoate + Ammonia (R00996, EC 4.3.1.19). Catalysed by threonine dehydratase: BBH56_08225.
L-Leucine <=> 4-Methyl-2-oxopentanoate. L-Leucine + 2-Oxoglutarate <=> 4-Methyl-2-oxopentanoate + L-Glutamate (R01090, EC 2.6.1.42). Catalysed by branched-chain amino acid aminotransferase: BBH56_09220.

The pathway described above: Valine, leucine and isoleucine biosynthesis - Spiribacter roseus
KEGG pathway sros00290
Class: Metabolism > Amino acid metabolism

## Modules complete in this genome
Valine/isoleucine biosynthesis, pyruvate => valine / 2-oxobutanoate => isoleucine (M00019)
Isoleucine biosynthesis, threonine => 2-oxobutanoate => isoleucine (M00570)
Leucine biosynthesis, 2-oxoisovalerate => 2-oxoisocaproate (M00432)
